Amino acid metabolism > biosynthesis > glutamate family > glutamate-derived amino acids > arginine > argininosuccinate lyase
Eucalyptus grandis, MapMan bin assignment (PLAZA 5.0)

Identifier: 4.1.1.1.2.4
Parent bin: Amino acid metabolism > biosynthesis > glutamate family > glutamate-derived amino acids > arginine

Genes assigned to this bin (1):
- LOC104449186 (argininosuccinate lyase, chloroplastic)
